Urea cycle in Desulfobacter postgatei 2ac9

Class: Nitrogen metabolism. Proteins placed by automatic annotation (unreviewed entries).

Sub-pathway: L-ornithine and urea from L-arginine
Step 1 of 1: arginase (EC 3.5.3.1). Genes: DespoDRAFT_03511 (I5B707)
  L-arginine + H2O = urea + L-ornithine [RHEA:20569]
